A KEGG organism pathway
Organism: Aerococcus viridans (Prokaryotes > Bacteria > Bacilli > Aerococcus)
Genes are placed on KEGG's reference pathway by orthology. The organism may not use every step.

[Genes]
  AWM76_01195: DNA-directed RNA polymerase subunit beta [K03043; EC 2.7.7.6]
  AWM76_01200: DNA-directed RNA polymerase subunit beta' [K03046; EC 2.7.7.6]
  AWM76_02085: DNA-directed RNA polymerase subunit alpha [K03040; EC 2.7.7.6]
  AWM76_07515: DNA-directed RNA polymerase subunit omega [K03060; EC 2.7.7.6]
  AWM76_01400: DNA-directed RNA polymerase subunit delta [K03048]

The pathway described above: RNA polymerase - Aerococcus viridans
KEGG pathway avs03020
Class: Genetic Information Processing > Transcription
